GRMZM2G010920 targets
Zea mays, PlantRegMap

Family: G2-like
Method: promoter scan with the factor's binding motif, no further support

Genes with the motif in their promoter (1216):
AC152495.1_FG015, AC152495.1_FG017, AC166636.1_FG009, AC182615.4_FG001, AC182838.3_FG006, AC183319.3_FG001, AC185427.5_FG004, AC187086.3_FG004, AC187098.4_FG011, AC188036.3_FG003, AC188195.2_FG003, AC188195.2_FG004, AC188195.2_FG005, AC189750.4_FG004, AC190665.3_FG006, AC190740.2_FG004, AC190915.3_FG007, AC190999.2_FG004, AC193745.3_FG002, AC194133.3_FG004, AC194970.5_FG009, AC195253.3_FG002, AC195307.3_FG001, AC195343.3_FG002, AC195402.3_FG001,
AC196708.3_FG006, AC197427.3_FG003, AC197705.4_FG011, AC198174.4_FG001, AC198398.3_FG003, AC199779.3_FG006, AC200207.2_FG001, AC203176.4_FG003, AC203847.3_FG004, AC203909.3_FG010, AC204687.3_FG001, AC204690.4_FG005, AC205158.3_FG004, AC205413.4_FG001, AC205703.4_FG001, AC206156.3_FG003, AC208201.3_FG001, AC208422.3_FG001, AC208422.3_FG002, AC208610.3_FG010, AC208625.3_FG004, AC209015.3_FG004, AC209016.3_FG010, AC209744.3_FG001, AC210001.3_FG010,
AC210013.4_FG008, AC211164.5_FG003, AC211390.3_FG001, AC211687.3_FG006, AC212463.3_FG009, AC212565.3_FG001, AC212887.3_FG005, AC214523.3_FG002, AC215605.2_FG003, AC217550.3_FG006, AC217811.3_FG003, AC217841.3_FG001, AC217901.3_FG004, AC219034.3_FG002, AC225185.3_FG004, AC225225.2_FG003, AC226199.2_FG002, AC226225.1_FG008, AC226327.2_FG004, AC233785.2_FG007, AC233788.2_FG003, AC233887.1_FG006, AC234169.1_FG001, AC234521.1_FG007, aos2,
GLG1, GRMZM2G000278, GRMZM2G000586, GRMZM2G000615, GRMZM2G000632, GRMZM2G000743, GRMZM2G000812, GRMZM2G000959, GRMZM2G001114, GRMZM2G001342, GRMZM2G001648, GRMZM2G001652, GRMZM2G001661, GRMZM2G001812, GRMZM2G001816, GRMZM2G001853, GRMZM2G001867, GRMZM2G002898, GRMZM2G002961, GRMZM2G003068, GRMZM2G003172, GRMZM2G003182, GRMZM2G003493, GRMZM2G003762, GRMZM2G004215,
GRMZM2G005043, GRMZM2G005365, GRMZM2G005536, GRMZM2G005633, GRMZM2G005848, GRMZM2G005849, GRMZM2G005998, GRMZM2G006069, GRMZM2G006287, GRMZM2G006424, GRMZM2G006526, GRMZM2G006554, GRMZM2G006734, GRMZM2G007300, GRMZM2G007546, GRMZM2G008058, GRMZM2G008234, GRMZM2G008714, GRMZM2G010338, GRMZM2G010349, GRMZM2G010445, GRMZM2G011233, GRMZM2G011314, GRMZM2G012117, GRMZM2G012416,
GRMZM2G012631, GRMZM2G012863, GRMZM2G013220, GRMZM2G013478, GRMZM2G013555, GRMZM2G013663, GRMZM2G014187, GRMZM2G014460, GRMZM2G014788, GRMZM2G014832, GRMZM2G015011, GRMZM2G015159, GRMZM2G015333, GRMZM2G015364, GRMZM2G015648, GRMZM2G015788, GRMZM2G015983, GRMZM2G016189, GRMZM2G016287, GRMZM2G016393, GRMZM2G016928, GRMZM2G017031, GRMZM2G017324, GRMZM2G017856, GRMZM2G017869,
GRMZM2G018046, GRMZM2G018356, GRMZM2G018416, GRMZM2G018756, GRMZM2G018757, GRMZM2G018941, GRMZM2G018984, GRMZM2G019807, GRMZM2G019956, GRMZM2G019993, GRMZM2G020002, GRMZM2G020034, GRMZM2G020131, GRMZM2G020468, GRMZM2G020657, GRMZM2G020772, GRMZM2G020915, GRMZM2G020929, GRMZM2G021129, GRMZM2G021624, GRMZM2G021889, GRMZM2G021921, GRMZM2G022052, GRMZM2G022159, GRMZM2G022213,
GRMZM2G022804, GRMZM2G023013, GRMZM2G023214, GRMZM2G023863, GRMZM2G024354, GRMZM2G024550, GRMZM2G024624, GRMZM2G025250, GRMZM2G025579, GRMZM2G025703, GRMZM2G026182, GRMZM2G026189, GRMZM2G026396, GRMZM2G026406, GRMZM2G026742, GRMZM2G026884, GRMZM2G028179, GRMZM2G028492, GRMZM2G029065, GRMZM2G029455, GRMZM2G029609, GRMZM2G029722, GRMZM2G029859, GRMZM2G029974, GRMZM2G030240,
GRMZM2G030275, GRMZM2G030762, GRMZM2G030873, GRMZM2G031062, GRMZM2G031222, GRMZM2G031354, GRMZM2G031364, GRMZM2G031398, GRMZM2G031404, GRMZM2G032160, GRMZM2G033029, GRMZM2G033288, GRMZM2G034197, GRMZM2G034543, GRMZM2G034647, GRMZM2G034764, GRMZM2G034843, GRMZM2G034932, GRMZM2G035285, GRMZM2G035514, GRMZM2G036596, GRMZM2G036792, GRMZM2G037614, GRMZM2G038303, GRMZM2G038375,
GRMZM2G038532, GRMZM2G038542, GRMZM2G038851, GRMZM2G039238, GRMZM2G039385, GRMZM2G039792, GRMZM2G039969, GRMZM2G040627, GRMZM2G040858, GRMZM2G041277, GRMZM2G042027, GRMZM2G042032, GRMZM2G042133, GRMZM2G042164, GRMZM2G042253, GRMZM2G042612, GRMZM2G042641, GRMZM2G042666, GRMZM2G042855, GRMZM2G043117, GRMZM2G043350, GRMZM2G043500, GRMZM2G043600, GRMZM2G043623, GRMZM2G043782,
GRMZM2G043992, GRMZM2G043995, GRMZM2G044388, GRMZM2G044460, GRMZM2G044503, GRMZM2G044659, GRMZM2G044968, GRMZM2G045314, GRMZM2G046293, GRMZM2G046306, GRMZM2G047292, GRMZM2G047368, GRMZM2G047376, GRMZM2G047699, GRMZM2G047905, GRMZM2G048403, GRMZM2G048910, GRMZM2G048912, GRMZM2G049013, GRMZM2G049077, GRMZM2G049091, GRMZM2G049296, GRMZM2G049510, GRMZM2G049541, GRMZM2G049641,
GRMZM2G049893, GRMZM2G050076, GRMZM2G050104, GRMZM2G050435, GRMZM2G050536, GRMZM2G051367, GRMZM2G051406, GRMZM2G051626, GRMZM2G052123, GRMZM2G052471, GRMZM2G052625, GRMZM2G052699, GRMZM2G053199, GRMZM2G053458, GRMZM2G053503, GRMZM2G054133, GRMZM2G054224, GRMZM2G054332, GRMZM2G054811, GRMZM2G054821, GRMZM2G055114, GRMZM2G055204, GRMZM2G055263, GRMZM2G055467, GRMZM2G055501,
GRMZM2G055594, GRMZM2G056216, GRMZM2G056424, GRMZM2G056431, GRMZM2G056505, GRMZM2G056564, GRMZM2G056986, GRMZM2G057037, GRMZM2G057448, GRMZM2G057637, GRMZM2G057950, GRMZM2G057975, GRMZM2G058075, GRMZM2G058685, GRMZM2G059012, GRMZM2G059538, GRMZM2G059624, GRMZM2G060070, GRMZM2G060349, GRMZM2G060470, GRMZM2G060513, GRMZM2G060516, GRMZM2G061016, GRMZM2G061624, GRMZM2G061790,
GRMZM2G061791, GRMZM2G062377, GRMZM2G062424, GRMZM2G062716, GRMZM2G062944, GRMZM2G063069, GRMZM2G063216, GRMZM2G063519, GRMZM2G063684, GRMZM2G063841, GRMZM2G063850, GRMZM2G064015, GRMZM2G064089, GRMZM2G064352, GRMZM2G064371, GRMZM2G064638, GRMZM2G064675, GRMZM2G064698, GRMZM2G066189, GRMZM2G066213, GRMZM2G066256, GRMZM2G066269, GRMZM2G066369, GRMZM2G066870, GRMZM2G066876,
GRMZM2G067063, GRMZM2G067575, GRMZM2G068137, GRMZM2G068657, GRMZM2G069085, GRMZM2G069141, GRMZM2G069325, GRMZM2G069656, GRMZM2G069827, GRMZM2G070015, GRMZM2G070273, GRMZM2G070521, GRMZM2G071071, GRMZM2G071264, GRMZM2G071288, GRMZM2G071659, GRMZM2G071720, GRMZM2G072089, GRMZM2G072406, GRMZM2G072448, GRMZM2G072600, GRMZM2G072729, GRMZM2G072855, GRMZM2G073017, GRMZM2G073351,
GRMZM2G073429, GRMZM2G073535, GRMZM2G073805, GRMZM2G073888, GRMZM2G074015, GRMZM2G074546, GRMZM2G074567, GRMZM2G074604, GRMZM2G074775, GRMZM2G074956, GRMZM2G074957, GRMZM2G075315, GRMZM2G075974, GRMZM2G076665, GRMZM2G077125, GRMZM2G077541, GRMZM2G079257, GRMZM2G079915, GRMZM2G079962, GRMZM2G080079, GRMZM2G080549, GRMZM2G080912, GRMZM2G081155, GRMZM2G081192, GRMZM2G081571,
GRMZM2G081816, GRMZM2G081843, GRMZM2G082484, GRMZM2G083012, GRMZM2G083025, GRMZM2G083504, GRMZM2G083738, GRMZM2G083797, GRMZM2G083975, GRMZM2G084130, GRMZM2G085243, GRMZM2G085249, GRMZM2G086277, GRMZM2G086573, GRMZM2G086583, GRMZM2G086766, GRMZM2G086788, GRMZM2G086920, GRMZM2G087041, GRMZM2G087451, GRMZM2G087552, GRMZM2G087662, GRMZM2G087712, GRMZM2G087824, GRMZM2G087966,
GRMZM2G088231, GRMZM2G088349, GRMZM2G088793, GRMZM2G088861, GRMZM2G089365, GRMZM2G089549, GRMZM2G089636, GRMZM2G089720, GRMZM2G089944, GRMZM2G089948, GRMZM2G090025, GRMZM2G090070, GRMZM2G090279, GRMZM2G090487, GRMZM2G091061, GRMZM2G091285, GRMZM2G091316, GRMZM2G091503, GRMZM2G091696, GRMZM2G091822, GRMZM2G091973, GRMZM2G092001, GRMZM2G092008, GRMZM2G092125, GRMZM2G092152,
GRMZM2G092325, GRMZM2G092447, GRMZM2G092525, GRMZM2G092556, GRMZM2G092581, GRMZM2G092888, GRMZM2G092910, GRMZM2G092929, GRMZM2G093479, GRMZM2G093501, GRMZM2G094353, GRMZM2G094716, GRMZM2G095185, GRMZM2G095366, GRMZM2G096363, GRMZM2G096454, GRMZM2G096693, GRMZM2G096695, GRMZM2G096814, GRMZM2G096958, GRMZM2G097109, GRMZM2G097282, GRMZM2G097511, GRMZM2G097691, GRMZM2G097746,
GRMZM2G098721, GRMZM2G098912, GRMZM2G099088, GRMZM2G099160, GRMZM2G099255, GRMZM2G099297, GRMZM2G099481, GRMZM2G099487, GRMZM2G100058, GRMZM2G100086, GRMZM2G100662, GRMZM2G100700, GRMZM2G100828, GRMZM2G101125, GRMZM2G101264, GRMZM2G101513, GRMZM2G101584, GRMZM2G101932, GRMZM2G102000, GRMZM2G102196, GRMZM2G102231, GRMZM2G102657, GRMZM2G102681, GRMZM2G102903, GRMZM2G103748,
GRMZM2G104076, GRMZM2G104081, GRMZM2G104357, GRMZM2G104425, GRMZM2G104649, GRMZM2G104710, GRMZM2G104730, GRMZM2G104789, GRMZM2G104954, GRMZM2G104972, GRMZM2G105604, GRMZM2G105617, GRMZM2G106233, GRMZM2G106241, GRMZM2G106331, GRMZM2G106336, GRMZM2G107162, GRMZM2G107163, GRMZM2G107654, GRMZM2G108016, GRMZM2G108090, GRMZM2G108144, GRMZM2G108200, GRMZM2G108643, GRMZM2G109152,
GRMZM2G109299, GRMZM2G109566, GRMZM2G109668, GRMZM2G110567, GRMZM2G111191, GRMZM2G111344, GRMZM2G111491, GRMZM2G111710, GRMZM2G111954, GRMZM2G111975, GRMZM2G112242, GRMZM2G112895, GRMZM2G112988, GRMZM2G113056, GRMZM2G113165, GRMZM2G113351, GRMZM2G113473, GRMZM2G113506, GRMZM2G113800, GRMZM2G113959, GRMZM2G114033, GRMZM2G114190, GRMZM2G114702, GRMZM2G114758, GRMZM2G115390,
GRMZM2G115792, GRMZM2G116034, GRMZM2G116083, GRMZM2G116520, GRMZM2G116574, GRMZM2G116689, GRMZM2G116831, GRMZM2G117360, GRMZM2G118037, GRMZM2G118919, GRMZM2G119104, GRMZM2G119230, GRMZM2G119468, GRMZM2G119867, GRMZM2G120724, GRMZM2G120857, GRMZM2G121123, GRMZM2G121308, GRMZM2G121395, GRMZM2G121826, GRMZM2G122230, GRMZM2G122498, GRMZM2G122532, GRMZM2G122569, GRMZM2G122740,
GRMZM2G122787, GRMZM2G122853, GRMZM2G122954, GRMZM2G123065, GRMZM2G123094, GRMZM2G123202, GRMZM2G123365, GRMZM2G123499, GRMZM2G123614, GRMZM2G124254, GRMZM2G125092, GRMZM2G125148, GRMZM2G125387, GRMZM2G125460, GRMZM2G126552, GRMZM2G126580, GRMZM2G126763, GRMZM2G126781, GRMZM2G127619, GRMZM2G128131, GRMZM2G128549, GRMZM2G128616, GRMZM2G129018, GRMZM2G129420, GRMZM2G129815,
GRMZM2G130398, GRMZM2G131529, GRMZM2G131618, GRMZM2G131749, GRMZM2G131815, GRMZM2G132251, GRMZM2G132301, GRMZM2G132780, GRMZM2G132854, GRMZM2G132880, GRMZM2G133067, GRMZM2G133198, GRMZM2G133413, GRMZM2G133552, GRMZM2G133624, GRMZM2G133746, GRMZM2G133756, GRMZM2G133793, GRMZM2G133806, GRMZM2G134205, GRMZM2G134256, GRMZM2G134295, GRMZM2G134523, GRMZM2G135087, GRMZM2G135095,
GRMZM2G135834, GRMZM2G135839, GRMZM2G135849, GRMZM2G136369, GRMZM2G136412, GRMZM2G136794, GRMZM2G136975, GRMZM2G137479, GRMZM2G137493, GRMZM2G137502, GRMZM2G137861, GRMZM2G137954, GRMZM2G137964, GRMZM2G138431, GRMZM2G138494, GRMZM2G138659, GRMZM2G138666, GRMZM2G139369, GRMZM2G139396, GRMZM2G139458, GRMZM2G139600, GRMZM2G139870, GRMZM2G139882, GRMZM2G139900, GRMZM2G140095,
GRMZM2G140646, GRMZM2G140728, GRMZM2G140763, GRMZM2G140805, GRMZM2G140817, GRMZM2G141859, GRMZM2G141925, GRMZM2G142352, GRMZM2G142735, GRMZM2G143142, GRMZM2G143460, GRMZM2G143886, GRMZM2G144008, GRMZM2G144166, GRMZM2G144451, GRMZM2G144982, GRMZM2G145024, GRMZM2G145059, GRMZM2G145382, GRMZM2G145396, GRMZM2G146246, GRMZM2G146337, GRMZM2G146760, GRMZM2G147210, GRMZM2G147724,
GRMZM2G147791, GRMZM2G147857, GRMZM2G148147, GRMZM2G148626, GRMZM2G148751, GRMZM2G148930, GRMZM2G148998, GRMZM2G149138, GRMZM2G149224, GRMZM2G149681, GRMZM2G149717, GRMZM2G150724, GRMZM2G150907, GRMZM2G151009, GRMZM2G151266, GRMZM2G151863, GRMZM2G151913, GRMZM2G152029, GRMZM2G152051, GRMZM2G152421, GRMZM2G152836, GRMZM2G152857, GRMZM2G152929, GRMZM2G153141, GRMZM2G153404,
GRMZM2G153444, GRMZM2G153722, GRMZM2G154014, GRMZM2G154041, GRMZM2G154151, GRMZM2G154320, GRMZM2G154414, GRMZM2G154665, GRMZM2G155380, GRMZM2G155532, GRMZM2G157126, GRMZM2G157422, GRMZM2G157588, GRMZM2G157596, GRMZM2G157605, GRMZM2G158446, GRMZM2G159082, GRMZM2G159399, GRMZM2G159547, GRMZM2G159570, GRMZM2G159592, GRMZM2G159918, GRMZM2G160041, GRMZM2G160351, GRMZM2G160391,
GRMZM2G160889, GRMZM2G160922, GRMZM2G161368, GRMZM2G161610, GRMZM2G161800, GRMZM2G161918, GRMZM2G162305, GRMZM2G162319, GRMZM2G162420, GRMZM2G163045, GRMZM2G163099, GRMZM2G163224, GRMZM2G163557, GRMZM2G163610, GRMZM2G164072, GRMZM2G164084, GRMZM2G164359, GRMZM2G164640, GRMZM2G164854, GRMZM2G165220, GRMZM2G165613, GRMZM2G166035, GRMZM2G166330, GRMZM2G166687, GRMZM2G166745,
GRMZM2G166994, GRMZM2G167008, GRMZM2G167245, GRMZM2G167422, GRMZM2G168115, GRMZM2G168371, GRMZM2G168393, GRMZM2G168447, GRMZM2G168449, GRMZM2G169688, GRMZM2G169953, GRMZM2G170099, GRMZM2G170625, GRMZM2G171450, GRMZM2G171488, GRMZM2G171595, GRMZM2G171781, GRMZM2G172101, GRMZM2G172300, GRMZM2G172413, GRMZM2G172427, GRMZM2G173137, GRMZM2G173718, GRMZM2G173742, GRMZM2G173826,
GRMZM2G173911, GRMZM2G174286, GRMZM2G174757, GRMZM2G175258, GRMZM2G175510, GRMZM2G176363, GRMZM2G176397, GRMZM2G176698, GRMZM2G177145, GRMZM2G177349, GRMZM2G177404, GRMZM2G177901, GRMZM2G177970, GRMZM2G178415, GRMZM2G179005, GRMZM2G179045, GRMZM2G179121, GRMZM2G179292, GRMZM2G179610, GRMZM2G179651, GRMZM2G179677, GRMZM2G179797, GRMZM2G179985, GRMZM2G180988, GRMZM2G181192,
GRMZM2G181484, GRMZM2G181542, GRMZM2G300955, GRMZM2G300969, GRMZM2G301172, GRMZM2G301405, GRMZM2G302195, GRMZM2G303374, GRMZM2G304190, GRMZM2G305640, GRMZM2G305809, GRMZM2G306105, GRMZM2G306781, GRMZM2G306935, GRMZM2G307567, GRMZM2G308873, GRMZM2G309071, GRMZM2G309316, GRMZM2G310158, GRMZM2G311914, GRMZM2G312201, GRMZM2G312226, GRMZM2G312543, GRMZM2G313816, GRMZM2G313934,
GRMZM2G314145, GRMZM2G314339, GRMZM2G315558, GRMZM2G315862, GRMZM2G316030, GRMZM2G317596, GRMZM2G317652, GRMZM2G319573, GRMZM2G320206, GRMZM2G322024, GRMZM2G322385, GRMZM2G322844, GRMZM2G323182, GRMZM2G323754, GRMZM2G324375, GRMZM2G324806, GRMZM2G325606, GRMZM2G326270, GRMZM2G326980, GRMZM2G327692, GRMZM2G329293, GRMZM2G330519, GRMZM2G331032, GRMZM2G334514, GRMZM2G334631,
GRMZM2G335930, GRMZM2G337819, GRMZM2G338161, GRMZM2G338693, GRMZM2G340444, GRMZM2G342246, GRMZM2G342693, GRMZM2G342856, GRMZM2G343543, GRMZM2G344977, GRMZM2G345330, GRMZM2G345544, GRMZM2G347605, GRMZM2G347762, GRMZM2G348666, GRMZM2G348912, GRMZM2G350644, GRMZM2G350793, GRMZM2G351232, GRMZM2G351921, GRMZM2G352381, GRMZM2G352830, GRMZM2G353103, GRMZM2G353548, GRMZM2G353785,
GRMZM2G354579, GRMZM2G354711, GRMZM2G355574, GRMZM2G356204, GRMZM2G356404, GRMZM2G357296, GRMZM2G358365, GRMZM2G359986, GRMZM2G361164, GRMZM2G361569, GRMZM2G361611, GRMZM2G361633, GRMZM2G361652, GRMZM2G362306, GRMZM2G362341, GRMZM2G362890, GRMZM2G364877, GRMZM2G366607, GRMZM2G367023, GRMZM2G367026, GRMZM2G368388, GRMZM2G368398, GRMZM2G369047, GRMZM2G369685, GRMZM2G369705,
GRMZM2G369834, GRMZM2G369839, GRMZM2G369991, GRMZM2G370707, GRMZM2G370858, GRMZM2G371486, GRMZM2G372709, GRMZM2G372930, GRMZM2G373292, GRMZM2G375249, GRMZM2G375593, GRMZM2G377787, GRMZM2G380432, GRMZM2G381318, GRMZM2G382240, GRMZM2G382273, GRMZM2G382387, GRMZM2G384731, GRMZM2G386285, GRMZM2G389118, GRMZM2G389362, GRMZM2G389944, GRMZM2G390009, GRMZM2G390358, GRMZM2G390489,
GRMZM2G392791, GRMZM2G394962, GRMZM2G395247, GRMZM2G395749, GRMZM2G396231, GRMZM2G396957, GRMZM2G397663, GRMZM2G397759, GRMZM2G398615, GRMZM2G399218, GRMZM2G399604, GRMZM2G399740, GRMZM2G401075, GRMZM2G402137, GRMZM2G403407, GRMZM2G403576, GRMZM2G403652, GRMZM2G403664, GRMZM2G403797, GRMZM2G404551, GRMZM2G405022, GRMZM2G406313, GRMZM2G406588, GRMZM2G409086, GRMZM2G409128,
GRMZM2G409473, GRMZM2G412234, GRMZM2G412296, GRMZM2G414317, GRMZM2G414620, GRMZM2G416541, GRMZM2G416964, GRMZM2G418365, GRMZM2G418985, GRMZM2G419209, GRMZM2G419844, GRMZM2G422303, GRMZM2G424577, GRMZM2G424908, GRMZM2G425965, GRMZM2G425986, GRMZM2G426306, GRMZM2G428071, GRMZM2G428740, GRMZM2G428905, GRMZM2G429213, GRMZM2G429540, GRMZM2G430606, GRMZM2G431350, GRMZM2G432060,
GRMZM2G433609, GRMZM2G435385, GRMZM2G435592, GRMZM2G435627, GRMZM2G436804, GRMZM2G437487, GRMZM2G438080, GRMZM2G438299, GRMZM2G438820, GRMZM2G439422, GRMZM2G439814, GRMZM2G443495, GRMZM2G443560, GRMZM2G445942, GRMZM2G446625, GRMZM2G446891, GRMZM2G447745, GRMZM2G449123, GRMZM2G451325, GRMZM2G451856, GRMZM2G451941, GRMZM2G452026, GRMZM2G452996, GRMZM2G453251, GRMZM2G453488,
GRMZM2G455085, GRMZM2G456539, GRMZM2G457147, GRMZM2G457534, GRMZM2G458249, GRMZM2G459104, GRMZM2G460611, GRMZM2G460860, GRMZM2G461825, GRMZM2G462325, GRMZM2G462481, GRMZM2G465999, GRMZM2G466229, GRMZM2G466309, GRMZM2G466543, GRMZM2G466984, GRMZM2G467159, GRMZM2G467576, GRMZM2G468593, GRMZM2G468648, GRMZM2G469502, GRMZM2G469939, GRMZM2G470010, GRMZM2G472625, GRMZM2G472643,
GRMZM2G472671, GRMZM2G472708, GRMZM2G472770, GRMZM2G472905, GRMZM2G473528, GRMZM2G473679, GRMZM2G475594, GRMZM2G475732, GRMZM2G479330, GRMZM2G479980, GRMZM2G480074, GRMZM2G482935, GRMZM2G483889, GRMZM2G486589, GRMZM2G491366, GRMZM2G497131, GRMZM2G497710, GRMZM2G500141, GRMZM2G502560, GRMZM2G521862, GRMZM2G527074, GRMZM2G541704, GRMZM2G549568, GRMZM2G558912, GRMZM2G559088,
GRMZM2G560440, GRMZM2G560444, GRMZM2G560811, GRMZM2G564571, GRMZM2G568979, GRMZM2G573903, GRMZM2G576804, GRMZM2G577677, GRMZM2G588728, GRMZM2G590971, GRMZM2G591714, GRMZM2G700158, GRMZM2G700159, GRMZM2G700208, GRMZM2G700262, GRMZM2G700375, GRMZM2G700448, GRMZM2G700498, GRMZM2G700788, GRMZM2G700803, GRMZM2G700839, GRMZM2G700863, GRMZM2G700927, GRMZM2G700954, GRMZM2G700964,
GRMZM2G701127, GRMZM2G701201, GRMZM2G701297, GRMZM2G701392, GRMZM2G701429, GRMZM2G701441, GRMZM2G701730, GRMZM2G701801, GRMZM2G701900, GRMZM2G701981, GRMZM2G702455, GRMZM2G702564, GRMZM2G702743, GRMZM2G702747, GRMZM2G702814, GRMZM2G702824, GRMZM2G702842, GRMZM2G702970, GRMZM2G702976, GRMZM2G702977, GRMZM2G702984, GRMZM2G703003, GRMZM2G703077, GRMZM2G703108, GRMZM2G703209,
GRMZM2G703322, GRMZM2G703437, GRMZM2G703749, GRMZM5G800391, GRMZM5G800558, GRMZM5G800764, GRMZM5G800973, GRMZM5G801949, GRMZM5G802881, GRMZM5G803556, GRMZM5G804328, GRMZM5G804579, GRMZM5G804772, GRMZM5G804881, GRMZM5G807791, GRMZM5G809445, GRMZM5G811680, GRMZM5G813584, GRMZM5G814159, GRMZM5G814803, GRMZM5G815757, GRMZM5G818812, GRMZM5G819212, GRMZM5G819919, GRMZM5G820650,
GRMZM5G820905, GRMZM5G821267, GRMZM5G822137, GRMZM5G822284, GRMZM5G823135, GRMZM5G825090, GRMZM5G825437, GRMZM5G827266, GRMZM5G827455, GRMZM5G827611, GRMZM5G827947, GRMZM5G833563, GRMZM5G835772, GRMZM5G836606, GRMZM5G837151, GRMZM5G839876, GRMZM5G839924, GRMZM5G840726, GRMZM5G843213, GRMZM5G843893, GRMZM5G844243, GRMZM5G844912, GRMZM5G845906, GRMZM5G846339, GRMZM5G846356,
GRMZM5G848268, GRMZM5G848692, GRMZM5G850100, GRMZM5G851403, GRMZM5G851708, GRMZM5G854284, GRMZM5G855861, GRMZM5G856002, GRMZM5G856777, GRMZM5G857090, GRMZM5G857140, GRMZM5G858232, GRMZM5G858249, GRMZM5G861900, GRMZM5G862063, GRMZM5G863152, GRMZM5G864815, GRMZM5G865163, GRMZM5G869286, GRMZM5G869411, GRMZM5G869778, GRMZM5G870446, GRMZM5G870592, GRMZM5G871126, GRMZM5G871345,
GRMZM5G871520, GRMZM5G871936, GRMZM5G872443, GRMZM5G873123, GRMZM5G873286, GRMZM5G873586, GRMZM5G877708, GRMZM5G878913, GRMZM5G879665, GRMZM5G881349, GRMZM5G885766, GRMZM5G886096, GRMZM5G886785, GRMZM5G887975, GRMZM5G891209, GRMZM5G892675, GRMZM5G893284, GRMZM5G894109, GRMZM5G894862, GRMZM5G895188, GRMZM5G895435, GRMZM5G895573, GRMZM5G895648, GRMZM5G895933, GRMZM5G898314,
GRMZM5G898939, GRMZM5G899149, GRMZM5G899390, GRMZM5G899985, GRMZM6G157558, GRMZM6G381253, GRMZM6G587571, GRMZM6G602171, GRMZM6G608324, IDP351, lox9, MIR167a, MIR167j, MIR2118f, sbp19, SMK2
